Siroheme biosynthesis in Baekduia soli

Class: Porphyrin-containing compound metabolism. Proteins placed by automatic annotation (unreviewed entries).

Sub-pathway: sirohydrochlorin from precorrin-2
Step 1 of 1: precorrin-2 dehydrogenase (EC 1.3.1.76). Genes: FSW04_03205 (A0A5B8U126)
  precorrin-2 + NAD(+) = sirohydrochlorin + NADH + 2 H(+) [RHEA:15613]
